Fatty acid degradation in Rhizobium leguminosarum bv. viciae (strain 3841)
Subsystem of Path2Models BMID000000141475, a genome-scale metabolic model of Rhizobium leguminosarum bv. viciae (strain 3841). It holds 37 reactions and 39 genes.
The model assigns no subsystems; reactions are grouped by the KEGG pathway of their KEGG reaction, so a group may be only a fragment of its pathway. Arrows are two-way because the pipeline did not curate directions.

- H2O + crotonoyl-CoA(4-) <=> (S)-3-hydroxybutanoyl-CoA(4-) in the intracellular. (S)-3-Hydroxybutanoyl-CoA hydro-lyase (EC 4.2.1.-, 4.2.1.116, 4.2.1.17, 4.2.1.55), encoded by RL_RS01945 [RL0373] or RL_RS03115 [RL0594] or RL_RS03175 [RL0606].
- H(+) + NADH(2-) + acetoacetyl-CoA(4-) <=> (S)-3-hydroxybutanoyl-CoA(4-) + NAD(+) in the intracellular. (S)-3-Hydroxybutanoyl-CoA:NAD+ oxidoreductase (EC 1.1.1.157, 1.1.1.211, 1.1.1.35), encoded by RL_RS03115 [RL0594] or RL_RS22285 [RL4321].
- (R)-3-hydroxybutanoyl-CoA(4-) <=> (S)-3-hydroxybutanoyl-CoA(4-) in the intracellular. (S)-3-Hydroxybutanoyl-CoA 3-epimerase (EC 5.1.2.3), encoded by RL_RS03115 [RL0594].
- H(+) + NADH(2-) + 3-oxohexanoyl-CoA <=> (S)-3-hydroxyhexanoyl-CoA + NAD(+) in the intracellular. (S)-hydroxyhexanoyl-CoA:NAD+ oxidoreductase (EC 1.1.1.211, 1.1.1.35), encoded by RL_RS03115 [RL0594].
- H2O + trans-hex-2-enoyl-CoA <=> (S)-3-hydroxyhexanoyl-CoA in the intracellular. (S)-Hydroxyhexanoyl-CoA hydro-lyase (EC 4.2.1.-, 4.2.1.17, 4.2.1.74), encoded by RL_RS01945 [RL0373] or RL_RS03115 [RL0594] or RL_RS03175 [RL0606].
- H(+) + NADH(2-) + 3-oxooctanoyl-CoA <=> (S)-3-hydroxyoctanoyl-CoA + NAD(+) in the intracellular. (S)-hydroxyoctanoyl-CoA:NAD+ oxidoreductase (EC 1.1.1.211, 1.1.1.35), encoded by RL_RS03115 [RL0594].
- H2O + trans-oct-2-enoyl-CoA <=> (S)-3-hydroxyoctanoyl-CoA in the intracellular. (S)-Hydroxyoctanoyl-CoA hydro-lyase (EC 4.2.1.17, 4.2.1.74), encoded by RL_RS01945 [RL0373] or RL_RS03115 [RL0594] or RL_RS03175 [RL0606].
- H(+) + NADH(2-) + 3-oxodecanoyl-CoA <=> (S)-3-hydroxydecanoyl-CoA + NAD(+) in the intracellular. (S)-hydroxydecanoyl-CoA:NAD+ oxidoreductase (EC 1.1.1.211, 1.1.1.35), encoded by RL_RS03115 [RL0594].
- H2O + trans-dec-2-enoyl-CoA <=> (S)-3-hydroxydecanoyl-CoA in the intracellular. (S)-Hydroxydecanoyl-CoA hydro-lyase (EC 4.2.1.17, 4.2.1.74), encoded by RL_RS01945 [RL0373] or RL_RS03115 [RL0594] or RL_RS03175 [RL0606].
- H(+) + NADH(2-) + 3-oxolauroyl-CoA <=> (S)-3-hydroxylauroyl-CoA + NAD(+) in the intracellular. (S)-3-hydroxydodecanoyl-CoA:NAD+ oxidoreductase (EC 1.1.1.211, 1.1.1.35), encoded by RL_RS03115 [RL0594].
- H2O + trans-dodec-2-enoyl-CoA(4-) <=> (S)-3-hydroxylauroyl-CoA in the intracellular. (S)-3-Hydroxydodecanoyl-CoA hydro-lyase (EC 4.2.1.17, 4.2.1.74), encoded by RL_RS01945 [RL0373] or RL_RS03115 [RL0594] or RL_RS03175 [RL0606].
- H(+) + NADH(2-) + aldehyde <=> NAD(+) + a primary alcohol in the intracellular. primary_alcohol:NAD+ oxidoreductase (EC 1.1.1.1, 1.1.1.71), encoded by RL_RS01620 [RL0310] or RL_RS06910 [RL1325] or RL_RS09770 [RL1876] or RL_RS14525 [RL2813] or RL_RS17215 [RL3344] or RL_RS28050 [pRL100135] or RL_RS33145 [pRL120042] or RL_RS33835 [pRL120182] or RL_RS35520 [pRL120524] or RL_RS35925 [pRL120602] or adhP [pRL90027] or RL_RS26365 [pRL90098].
- H(+) + NADH(2-) + 3-oxotetradecanoyl-CoA <=> (S)-3-hydroxytetradecanoyl-CoA + NAD(+) in the intracellular. (S)-3-Hydroxytetradecanoyl-CoA:NAD+ oxidoreductase (EC 1.1.1.211, 1.1.1.35), encoded by RL_RS03115 [RL0594].
- H2O + trans-tetradec-2-enoyl-CoA <=> (S)-3-hydroxytetradecanoyl-CoA in the intracellular. (S)-3-Hydroxytetradecanoyl-CoA hydro-lyase (EC 4.2.1.17, 4.2.1.74), encoded by RL_RS01945 [RL0373] or RL_RS03115 [RL0594] or RL_RS03175 [RL0606].
- H2O + aldehyde + NAD(+) <=> 2 H(+) + NADH(2-) + fatty acid anion in the intracellular. Aldehyde:NAD+ oxidoreductase (EC 1.2.1.3, 1.2.1.5), encoded by RL_RS14170 [RL2745] or RL_RS18615 [RL3613] or adh [RL4267] or amaB [RL4585] or RL_RS28630 [pRL100246] or RL_RS30535 [pRL110154] or RL_RS30640 [pRL110175] or RL_RS36065 [pRL120630].
- 2-hydroxy fatty acid + H2O + an oxidized flavoprotein <=> a reduced flavoprotein + dioxygen + fatty acid anion in the intracellular. Fatty acid,reduced-flaboprotein:oxygen oxidoreductase (RH-hydroxylating or -epoxidizing) (EC 1.14.14.1), encoded by RL_RS08750 [RL1686].
- H(+) + NADH(2-) + 3-oxopalmitoyl-CoA(4-) <=> NAD(+) + (S)-3-hydroxypalmitoyl-CoA in the intracellular. (S)-3-Hydroxyhexadecanoyl-CoA:NAD+ oxidoreductase (EC 1.1.1.211, 1.1.1.35), encoded by RL_RS03115 [RL0594].
- H2O + (E)-hexadec-2-enoyl-CoA <=> (S)-3-hydroxypalmitoyl-CoA in the intracellular. (S)-3-Hydroxyhexadecanoyl-CoA hydro-lyase (EC 4.2.1.17, 4.2.1.74), encoded by RL_RS01945 [RL0373] or RL_RS03115 [RL0594] or RL_RS03175 [RL0606].
- H(+) + 2 a reduced rubredoxin + NAD(+) <=> NADH(2-) + 2 an oxidized rubredoxin in the intracellular. rubredoxin:NAD+ oxidoreductase (EC 1.18.1.1, 1.18.1.3, 1.18.1.4), encoded by RL_RS07780 [RL1498] or RL_RS32885 [pRL110620].
- H(+) + crotonoyl-CoA(4-) + FADH2 <=> H(+) + butanoyl-CoA + FAD in the intracellular. Butanoyl-CoA:oxygen 2-oxidoreductase (EC 1.3.3.6, 1.3.8.1, 1.3.8.7, 1.3.99.-, 1.3.99.2, 1.3.99.3), encoded by RL_RS05025 [RL0965] or RL_RS23675 [RL4596] or RL_RS28105 [pRL100145] or RL_RS29285 [pRL100376].
- CoA + 3-oxohexanoyl-CoA <=> acetyl-CoA(4-) + butanoyl-CoA in the intracellular. butanoyl-CoA:acetyl-CoA C-butanoyltransferase (EC 2.3.1.155, 2.3.1.16, 2.3.1.9), encoded by RL_RS03105 [RL0592] or RL_RS23800 [RL4621] or RL_RS28905 [pRL100301] or RL_RS34775 [pRL120369] or pcaF [pRL110289].
- CoA + 3-oxooctanoyl-CoA <=> acetyl-CoA(4-) + hexanoyl-CoA in the intracellular. Hexanoyl-CoA:acetyl-CoA C-acyltransferase (EC 2.3.1.155, 2.3.1.16, 2.3.1.9), encoded by pcaF [pRL110289].
- CoA + 3-oxodecanoyl-CoA <=> acetyl-CoA(4-) + octanoyl-CoA(4-) in the intracellular. Octanoyl-CoA:acetyl-CoA C-acyltransferase (EC 2.3.1.155, 2.3.1.16, 2.3.1.9), encoded by pcaF [pRL110289].
- CoA + 3-oxolauroyl-CoA <=> acetyl-CoA(4-) + decanoyl-CoA in the intracellular. Decanoyl-CoA:acetyl-CoA C-acyltransferase (EC 2.3.1.155, 2.3.1.16, 2.3.1.9), encoded by pcaF [pRL110289].
- CoA + 3-oxotetradecanoyl-CoA <=> acetyl-CoA(4-) + lauroyl-CoA(4-) in the intracellular. Lauroyl-CoA:acetyl-CoA C-acyltransferase (EC 2.3.1.155, 2.3.1.16, 2.3.1.9), encoded by pcaF [pRL110289].
- CoA + 3-oxopalmitoyl-CoA(4-) <=> acetyl-CoA(4-) + myristoyl-CoA(4-) in the intracellular. myristoyl-CoA:acetylCoA C-myristoyltransferase (EC 2.3.1.155, 2.3.1.16, 2.3.1.9), encoded by pcaF [pRL110289].
- CoA + acetoacetyl-CoA(4-) <=> 2 acetyl-CoA(4-) in the intracellular. Acetyl-CoA:acetyl-CoA C-acetyltransferase (EC 2.3.1.16, 2.3.1.9), encoded by RL_RS03105 [RL0592] or RL_RS23800 [RL4621] or RL_RS28905 [pRL100301] or RL_RS34775 [pRL120369].
- H(+) + myristoyl-CoA(4-) + FAD <=> H(+) + FADH2 + trans-tetradec-2-enoyl-CoA in the intracellular. Tetradecanoyl-CoA:(acceptor) 2,3-oxidoreductase (EC 1.3.3.6, 1.3.8.7, 1.3.8.8, 1.3.8.9, 1.3.99.-, 1.3.99.13, 1.3.99.3), encoded by RL_RS05025 [RL0965] or RL_RS23675 [RL4596] or RL_RS28105 [pRL100145] or RL_RS29285 [pRL100376].
- H(+) + lauroyl-CoA(4-) + FAD <=> H(+) + FADH2 + trans-dodec-2-enoyl-CoA(4-) in the intracellular. Lauroyl-CoA:(acceptor) 2,3-oxidoreductase (EC 1.3.3.6, 1.3.8.7, 1.3.8.8, 1.3.99.-, 1.3.99.13, 1.3.99.3), encoded by RL_RS05025 [RL0965] or RL_RS23675 [RL4596] or RL_RS28105 [pRL100145] or RL_RS29285 [pRL100376].
- H(+) + FADH2 + trans-dec-2-enoyl-CoA <=> H(+) + decanoyl-CoA + FAD in the intracellular. Decanoyl-CoA:(acceptor) 2,3-oxidoreductase (EC 1.3.3.6, 1.3.8.7, 1.3.8.8, 1.3.99.-, 1.3.99.13, 1.3.99.3), encoded by RL_RS05025 [RL0965] or RL_RS23675 [RL4596] or RL_RS28105 [pRL100145] or RL_RS29285 [pRL100376].
- H(+) + octanoyl-CoA(4-) + FAD <=> H(+) + FADH2 + trans-oct-2-enoyl-CoA in the intracellular. Octanoyl-CoA:oxygen 2-oxidoreductase (EC 1.3.3.6, 1.3.8.7, 1.3.8.8, 1.3.99.-, 1.3.99.13, 1.3.99.3), encoded by RL_RS05025 [RL0965] or RL_RS23675 [RL4596] or RL_RS28105 [pRL100145] or RL_RS29285 [pRL100376].
- H(+) + FADH2 + trans-hex-2-enoyl-CoA <=> H(+) + hexanoyl-CoA + FAD in the intracellular. Hexanoyl-CoA:(acceptor) 2,3-oxidoreductase (EC 1.3.3.6, 1.3.8.1, 1.3.8.7, 1.3.8.8, 1.3.99.-, 1.3.99.13, 1.3.99.2, 1.3.99.3), encoded by RL_RS05025 [RL0965] or RL_RS23675 [RL4596] or RL_RS28105 [pRL100145] or RL_RS29285 [pRL100376].
- ATP + oleate + holo-[acyl-carrier protein] <=> diphosphate(3-) + AMP + acyl-[acyl-carrier protein] in the intracellular. Long-chain-fatty-acid:[acyl-carrier-protein] ligase (AMP-forming) (EC 6.2.1.20), encoded by RL_RS05755 [RL1108].
- diphosphate(3-) + AMP + palmitoyl-CoA <=> palmitate + CoA + ATP in the intracellular. Palmitate:CoA ligase (AMP-forming) (EC 6.2.1.12, 6.2.1.3), encoded by RL_RS02640 [RL0505].
- trans,cis-Lauro-2,6-dienoyl-CoA <=> cis,cis-3,6-Dodecadienoyl-CoA in the intracellular. cis,cis-3,6-Dodecadienoyl-CoA delta3-cis-delta2-trans-isomerase (EC 5.3.3.8), encoded by RL_RS03115 [RL0594].
- H(+) + CO(2) + crotonoyl-CoA(4-) + FADH2 <=> 2 H(+) + glutaryl-CoA(5-) + FAD in the intracellular. Glutaryl-CoA:(acceptor) 2,3-oxidoreductase (decarboxylating) (EC 1.3.8.6, 1.3.99.7), encoded by RL_RS31715 [pRL110386].
- H(+) + palmitoyl-CoA + FAD <=> H(+) + FADH2 + (E)-hexadec-2-enoyl-CoA in the intracellular. Palmitoyl-CoA:oxygen 2-oxidoreductase (EC 1.3.3.6, 1.3.8.7, 1.3.8.8, 1.3.8.9, 1.3.99.-, 1.3.99.13, 1.3.99.3), encoded by RL_RS05025 [RL0965] or RL_RS23675 [RL4596] or RL_RS28105 [pRL100145] or RL_RS29285 [pRL100376].